Organism: Paraburkholderia caffeinitolerans. Proteins placed by automatic annotation (unreviewed entries).

Sub-pathway: IMP from 5-formamido-1-(5-phospho-D-ribosyl)imidazole-4-carboxamide
Step 1 of 1: IMP cyclohydrolase (EC 3.5.4.10); phosphoribosylaminoimidazolecarboxamide formyltransferase (EC 2.1.2.3). Genes: purH (LMG28688_00035, A0A6J5FAA5)
  IMP + H2O = 5-formamido-1-(5-phospho-D-ribosyl)imidazole-4-carboxamide [RHEA:18445]
  (6R)-10-formyltetrahydrofolate + 5-amino-1-(5-phospho-beta-D-ribosyl)imidazole-4-carboxamide = 5-formamido-1-(5-phospho-D-ribosyl)imidazole-4-carboxamide + (6S)-5,6,7,8-tetrahydrofolate [RHEA:22192]

Sub-pathway: N(1)-(5-phospho-D-ribosyl)glycinamide from 5-phospho-alpha-D-ribose 1-diphosphate
Step 1 of 2: amidophosphoribosyltransferase (EC 2.4.2.14). Genes: purF (LMG28688_01506, A0A6J5FQ80)
  5-phospho-beta-D-ribosylamine + L-glutamate + diphosphate = 5-phospho-alpha-D-ribose 1-diphosphate + L-glutamine + H2O [RHEA:14905]
Step 2 of 2: phosphoribosylamine--glycine ligase (EC 6.3.4.13). Genes: purD (LMG28688_01223, A0A6J5FK31)
  5-phospho-beta-D-ribosylamine + glycine + ATP = N(1)-(5-phospho-beta-D-ribosyl)glycinamide + ADP + phosphate + H(+) [RHEA:17453]

Sub-pathway: N(2)-formyl-N(1)-(5-phospho-D-ribosyl)glycinamide from N(1)-(5-phospho-D-ribosyl)glycinamide (10-formyl THF route)
Step 1 of 1: phosphoribosylglycinamide formyltransferase 1 (EC 2.1.2.2). Genes: purN (LMG28688_02262, A0A6J5FY40)
  N(1)-(5-phospho-beta-D-ribosyl)glycinamide + (6R)-10-formyltetrahydrofolate = N(2)-formyl-N(1)-(5-phospho-beta-D-ribosyl)glycinamide + (6S)-5,6,7,8-tetrahydrofolate + H(+) [RHEA:15053]

Sub-pathway: N(2)-formyl-N(1)-(5-phospho-D-ribosyl)glycinamide from N(1)-(5-phospho-D-ribosyl)glycinamide (formate route)
Step 1 of 1: phosphoribosylglycinamide formyltransferase 2 (EC 6.3.1.21). Genes: purT (LMG28688_01205, A0A6J5FMV8)
  N(1)-(5-phospho-beta-D-ribosyl)glycinamide + formate + ATP = N(2)-formyl-N(1)-(5-phospho-beta-D-ribosyl)glycinamide + ADP + phosphate + H(+) [RHEA:24829]

Sub-pathway: 5-amino-1-(5-phospho-D-ribosyl)imidazole from N(2)-formyl-N(1)-(5-phospho-D-ribosyl)glycinamide
Step 1 of 2: phosphoribosylformylglycinamidine synthase (EC 6.3.5.3). Genes: purL (LMG28688_04106, A0A6J5GAY9)
  N(2)-formyl-N(1)-(5-phospho-beta-D-ribosyl)glycinamide + L-glutamine + ATP + H2O = 2-formamido-N(1)-(5-O-phospho-beta-D-ribosyl)acetamidine + L-glutamate + ADP + phosphate + H(+) [RHEA:17129]
Step 2 of 2: phosphoribosylformylglycinamidine cyclo-ligase (EC 6.3.3.1). Genes: purM (LMG28688_00099, A0A6J5F9K3)
  2-formamido-N(1)-(5-O-phospho-beta-D-ribosyl)acetamidine + ATP = 5-amino-1-(5-phospho-beta-D-ribosyl)imidazole + ADP + phosphate + H(+) [RHEA:23032]

Sub-pathway: 5-amino-1-(5-phospho-D-ribosyl)imidazole-4-carboxylate from 5-amino-1-(5-phospho-D-ribosyl)imidazole (N5-CAIR route)
Step 1 of 2: 5-(carboxyamino)imidazole ribonucleotide synthase (EC 6.3.4.18). Genes: purK (LMG28688_04418, A0A6J5GD28)
  5-amino-1-(5-phospho-beta-D-ribosyl)imidazole + hydrogencarbonate + ATP = 5-carboxyamino-1-(5-phospho-D-ribosyl)imidazole + ADP + phosphate + 2 H(+) [RHEA:19317]
Step 2 of 2: 5-(carboxyamino)imidazole ribonucleotide mutase (EC 5.4.99.18). Genes: purE (LMG28688_04419, A0A6J5GE48)
  5-carboxyamino-1-(5-phospho-D-ribosyl)imidazole + H(+) = 5-amino-1-(5-phospho-D-ribosyl)imidazole-4-carboxylate [RHEA:13193]

Sub-pathway: 5-amino-1-(5-phospho-D-ribosyl)imidazole-4-carboxamide from 5-amino-1-(5-phospho-D-ribosyl)imidazole-4-carboxylate
Step 1 of 2: phosphoribosylaminoimidazolesuccinocarboxamide synthase (EC 6.3.2.6). Genes: purC (LMG28688_04420, A0A6J5GAK8)
  5-amino-1-(5-phospho-D-ribosyl)imidazole-4-carboxylate + L-aspartate + ATP = (2S)-2-[5-amino-1-(5-phospho-beta-D-ribosyl)imidazole-4-carboxamido]succinate + ADP + phosphate + 2 H(+) [RHEA:22628]
Step 2 of 2: adenylosuccinate lyase (EC 4.3.2.2). Genes: purB (LMG28688_00010, A0A6J5FD36)
  N(6)-(1,2-dicarboxyethyl)-AMP = fumarate + AMP [RHEA:16853]
  (2S)-2-[5-amino-1-(5-phospho-beta-D-ribosyl)imidazole-4-carboxamido]succinate = 5-amino-1-(5-phospho-beta-D-ribosyl)imidazole-4-carboxamide + fumarate [RHEA:23920]

Sub-pathway: formate from 10-formyl-5,6,7,8-tetrahydrofolate
Step 1 of 1: formyltetrahydrofolate deformylase (EC 3.5.1.10). Genes: purU_1 (LMG28688_01923, A0A6J5FSK0), purU_2 (LMG28688_03746, A0A6J5G4I3), purU_3 (LMG28688_06024, A0A6J5GPI5), purU_4 (LMG28688_07232, A0A6J5H0F8)
  (6R)-10-formyltetrahydrofolate + H2O = (6S)-5,6,7,8-tetrahydrofolate + formate + H(+) [RHEA:19833]

Pathway: IMP biosynthesis via de novo pathway (purine metabolism) in Paraburkholderia caffeinitolerans.
